Menaquinone biosynthesis in Kitasatospora cheerisanensis KCTC 2395

Class: Quinol/quinone metabolism. Proteins placed by automatic annotation (unreviewed entries).

Sub-pathway: menaquinol from 1,4-dihydroxy-2-naphthoate
Step 2 of 2: demethylmenaquinone methyltransferase (EC 2.1.1.163). Genes: menG (KCH_44560, A0A066YRF9)
  a 2-demethylmenaquinol + S-adenosyl-L-methionine = a menaquinol + S-adenosyl-L-homocysteine + H(+) [RHEA:42640]

Not placed at a step:
Member: futalosine hydrolase (EC 3.2.2.26). Genes: mqnB (KCH_43920, A0A066YQD6)
  futalosine + H2O = dehypoxanthine futalosine + hypoxanthine [RHEA:25904]
Member: aminodeoxyfutalosine synthase (EC 2.5.1.120). Genes: mqnE (KCH_33910, A0A066YY04)
  3-[(1-carboxyvinyl)-oxy]benzoate + S-adenosyl-L-methionine + H2O = 6-amino-6-deoxyfutalosine + hydrogencarbonate + L-methionine + H(+) [RHEA:33075]
Member: cyclic dehypoxanthinyl futalosine synthase (EC 1.21.98.1). Genes: mqnC (KCH_44530, A0A066YV04)
  dehypoxanthine futalosine + S-adenosyl-L-methionine = cyclic dehypoxanthinylfutalosinate + 5'-deoxyadenosine + L-methionine + H(+) [RHEA:33083]
Member: 5,8-dihydroxy-2-naphthoate synthase (EC 4.1.99.29). Genes: mqnD (KCH_43910, A0A066YRB0)
  cyclic dehypoxanthinylfutalosinate = 1,4-dihydroxy-6-naphthoate + dihydroxyacetone [RHEA:33087]
Member: chorismate dehydratase (EC 4.2.1.151). Genes: mqnA (KCH_44500, A0A066Z0D3)
  chorismate = 3-[(1-carboxyvinyl)-oxy]benzoate + H2O [RHEA:40051]
Other members. Genes: KCH_15830 (A0A066YYQ3)
